Escherichia coli W

Carbohydrate-active enzymes of this genome, by CAZy family (locus or protein name [GenBank protein]).
Taxonomy ID: 566546
Lineage: cellular organisms; Bacteria; Pseudomonadati; Pseudomonadota; Gammaproteobacteria; Enterobacterales; Enterobacteriaceae; Escherichia; Escherichia coli
Glycoside Hydrolases (GH) in 54 proteins; GlycosylTransferases (GT) in 47 proteins; Carbohydrate Esterases (CE) in 5 proteins; Carbohydrate-Binding Modules (CBM) in 8 proteins

GH1
  ECW_m4020 (BglB) [ADT77354.1]
  ECW_m1662 (BcgA) [ADT75135.1]
  ECW_m2915 (AscB) [ADT76319.1]
  ECW_m3154 (BglA) [ADT76532.1]
GH2
  ECW_m0422 (LacZ) [ADT73958.1]
  ECW_m3343 (EbgA) [ADT76710.1]
  ECW_m1783 (UidA) [ADT75250.1]
GH3
  ECW_m1215 (NagZ) [ADT74711.1]
  ECW_m2334 (BglX) [ADT75770.1]
GH4
  ECW_m1903 (ChbF) [ADT75364.1]
  ECW_m4479 (MelA) [ADT77763.1]
  WFL_19450 (fragment) [AFH13532.1]
GH8
  ECW_m3794 (BcsZ) [ADT77137.1]
GH13
  ECW_m1405 (YcjM) [ADT74891.1]
  ECW_m2101 (AmyA) [ADT75554.1]
  ECW_m4600 (TreC) [ADT77876.1]
  ECW_m3845 (MalS) [ADT77185.1]
GH23
  ECW_m1279 (EmtA) [ADT74771.1]
  ECW_m2786 (MltF) [ADT76204.1]
  ECW_m3221 (MltC) [ADT76596.1]
  ECW_m4754 (SlT) [ADT78021.1]
  ECW_m1493 [ADT74972.1]
GH23+CBM50+CBM50
  ECW_m0208 (MltD) [ADT73751.1]
GH24
  ECW_m0929 [ADT74436.1]
  ECW_m1710 (ArrQ) [ADT75180.1]
  ECW_m0298 (LyS) [ADT73839.1]
GH25
  ECW_m2303 (YegX) [ADT75742.1]
GH31
  ECW_m4182 (YihQ) [ADT77492.1]
  ECW_m3933 (YicI) [ADT77272.1]
GH32
  ECW_m2596 (CscA) [ADT76026.1]
GH37
  ECW_m3782 (TreF) [ADT77125.1]
  ECW_m1283 (TreA) [ADT74775.1]
GH38
  ECW_m0786 (MngB) [ADT74301.1]
GH63
  ECW_m3347 (YgjK) [ADT76714.1]
GH65
  ECW_m1412 (YcjT) [ADT74898.1]
GH73
  ECW_m1188 (FlgJ) [ADT74686.1]
  ECW_m3844 (BaX) [ADT77184.1]
GH77
  ECW_m3674 (MalQ) [ADT77021.1]
GH102
  ECW_m3024 (MltA) [ADT76421.1]
GH103
  ECW_m2900 (MltB) [ADT76304.1]
GH104
  ECW_m2558 [ADT75988.1]
  ECW_m2267 [AFH13782.1]
GH186
  ECW_m1156 (MdoG) [ADT74654.1]
  WFL_05640 (MdoG) [AFH10793.1]
  ECW_m1553 (MdoD) [ADT75030.1]
  WFL_07585 (MdoD) [AFH11183.1]
GHnc
  ECW_P1m0053 (PilT) [ADT78083.1]
  ECW_m3101 (fragment) [ADT76488.1]
  ECW_m1205 (YceG) [ADT74701.1]
  WFL_05885 (YceG) [AFH10841.1]
GT2
  ECW_m2216 (WcaA) [ADT75659.1]
  ECW_m2445 (ArnC) [ADT75876.1]
  ECW_m1132 (PgaC) [ADT74631.1]
  ECW_m3894 (YibD) [ADT77233.1]
  ECW_m2212 (WcaE) [ADT75655.1]
  ECW_m3796 (BcsA) [ADT77139.1]
  ECW_m3901 (WaaV) [ADT77240.1]
  ECW_m0437 (YaiP) [ADT73973.1]
  ECW_m1157 (MdoH) [AFH10794.1]
  ECW_m2196 [ADT75639.1]
GT2+GT25
  ECW_m0320 [ADT73861.1]
GT4
  ECW_m3907 (WaaG) [ADT77246.1]
  ECW_m2201 (WcaL) [ADT75644.1]
  ECW_m2214 (WcaC) [ADT75657.1]
  ECW_m2207 (WcaI) [ADT75650.1]
  ECW_m2192 [AFH11806.1]
  ECW_m2195 [ADT75638.1]
GT5
  ECW_m3689 (GlgA) [ADT77036.1]
GT8
  ECW_m3905 (WaaO) [ADT77244.1]
  ECW_m3904 (WaaT) [ADT77243.1]
  ECW_m3902 (WaaW) [ADT77241.1]
GT9
  ECW_m3898 (WaaF) [ADT77237.1]
  ECW_m3908 (WaaQ) [ADT77247.1]
  ECW_m3899 (WaaC) [ADT77238.1]
GT19
  ECW_m0178 (LpxB) [ADT73727.1]
GT20
  ECW_m2071 (OtsA) [ADT75527.1]
GT26
  ECW_m4093 (RffM) [ADT77418.1]
GT28
  ECW_m0089 [AFH09756.1]
GT30
  ECW_m3909 (WaaA) [ADT77248.1]
GT35
  ECW_m3675 (MalP) [ADT77022.1]
  ECW_m3688 (GlgP) [ADT77035.1]
GT51
  ECW_m2744 (PbpC) [ADT76165.1]
  ECW_m3480 (MtgA) [ADT76841.1]
  ECW_m0146 (MrcB) [ADT73696.1]
  ECW_m3651 (MrcA) [ADT77000.1]
GT56
  ECW_m4091 (RffT) [ADT77416.1]
GT83
  ECW_m2448 (ArnT) [ADT75879.1]
GT119
  ECW_m0688 (MrdB) [ADT74216.1]
  ECW_m0088 (FtsW) [ADT73639.1]
GT120
  retaining undecaprenyl-diphospho-oligosaccharyl transferase (ECA polymerase; WzyE) [ADT77417.1]
  WFL_19980 (WzyE) [AFH13640.1]
GT121
  ECW_m3900 (WaaL) [ADT77239.1]
  WFL_19060 (RfaL) [AFH13454.1]
GT134
  ECW_m2197 (WzY) [ADT75640.1]
  WFL_10760 [AFH11811.1]
GTnc
  ECW_m2194 [ADT75637.1]
CE4+GH153
  ECW_m1133 (PgaB) [ADT74632.1]
CE8
  ECW_m0827 (YbhC) [ADT74335.1]
CE9
  ECW_m3405 (AgaA) [ADT76770.1]
  ECW_m0728 (NagA) [ADT74247.1]
CE11
  ECW_m0095 (LpxC) [ADT73646.1]
CBM34+GH13
  ECW_m0472 (MalZ) [ADT74007.1]
CBM48+GH13
  ECW_m3692 (GlgB) [ADT77039.1]
  ECW_m3691 (GlgX) [ADT77038.1]
CBM50
  ECW_m2948 (NlpD) [ADT76350.1]
  ECW_m3118 (YgeR) [ADT76496.1]
  ECW_m2862 (YgaU) [ADT76273.1]
  WFL_09965 (YebA) [AFH11652.1]